EMBL GEMs Paenibacillus wynnii DSM 18334: Membrane Lipid Metabolism
Organism: Paenibacillus wynnii DSM 18334
36 reactions and 20 genes.
The model file names no subsystems; reactions are grouped by the subsystem or pathway that their identifiers have in BiGG, VMH, KEGG or MetaCyc, so a group may be only a fragment of its pathway.

1. Acyl-CoA dehydrogenase (butanoyl-CoA) (ACOAD1f), EC 1.3.99.3
   Butanoyl-CoA + FAD <=> Crotonoyl-CoA + FADH2  (cytosol)
   Genes: WP_052088032.1

2. Acyl-CoA dehydrogenase (hexanoyl-CoA) (ACOAD2f), EC 1.3.99.3
   FAD + Hexanoyl-CoA (n-C6:0CoA) <=> FADH2 + Trans-Hex-2-enoyl-CoA  (cytosol)
   Genes: WP_052088032.1

3. Acyl-CoA dehydrogenase (octanoyl-CoA) (ACOAD3f), EC 1.3.99.3
   FAD + Octanoyl-CoA (n-C8:0CoA) <=> FADH2 + Trans-Oct-2-enoyl-CoA  (cytosol)
   Genes: WP_052088032.1

4. 3-hydroxyacyl-CoA dehydratase (3-hydroxyoctanoyl-CoA) (ECOAH3), EC 4.2.1.74
   (S)-3-Hydroxyoctanoyl-CoA <=> H2O + Trans-Oct-2-enoyl-CoA  (cytosol)

5. Acyl-CoA dehydrogenase (tetradecanoyl-CoA) (ACOAD6f), EC 1.3.99.3
   FAD + Tetradecanoyl-CoA (n-C14:0CoA) <=> FADH2 + Trans-Tetradec-2-enoyl-CoA  (cytosol)
   Genes: WP_052088032.1

6. 3-cis-2-trans-enoyl-CoA isomerase (CTECOAI6), EC 5.3.3.8
   Tetradecenoyl-CoA (n-C14:1CoA) <=> Trans-Tetradec-2-enoyl-CoA  (cytosol)
   Genes: WP_036652173.1

7. Acyl-CoA dehydrogenase (hexadecanoyl-CoA) (ACOAD7f), EC 1.3.99.3
   FAD + Palmitoyl-CoA (n-C16:0CoA) <=> FADH2 + Trans-Hexadec-2-enoyl-CoA  (cytosol)
   Genes: WP_052088032.1

8. 3-cis-2-trans-enoyl-CoA isomerase (CTECOAI7), EC 5.3.3.8
   Hexadecenoyl-CoA (n-C16:1CoA) <=> Trans-Hexadec-2-enoyl-CoA  (cytosol)
   Genes: WP_036652173.1

9. Acyl-CoA dehydrogenase (octadecanoyl-CoA) (ACOAD8f)
   FAD + Stearoyl-CoA (n-C18:0CoA) <=> FADH2 + Trans-Octadec-2-enoyl-CoA  (cytosol)
   Genes: WP_052088032.1

10. 3-cis-2-trans-enoyl-CoA isomerase (CTECOAI8), EC 5.3.3.8
   Octadecenoyl-CoA (n-C18:1CoA) <=> Trans-Octadec-2-enoyl-CoA  (cytosol)
   Genes: WP_036652173.1

11. Acetyl-CoA C-acetyltransferase (ACACT1r), EC 2.3.1.9
   2 Acetyl-CoA <=> Acetoacetyl-CoA + CoA  (cytosol)
   Genes: WP_036653319.1 or WP_084146549.1

12. 3-hydroxyacyl-CoA dehydrogenase (acetoacetyl-CoA) (HACD1), EC 1.1.1.35
   Acetoacetyl-CoA + H+ + NADH <=> (S)-3-Hydroxybutanoyl-CoA + NAD+  (cytosol)
   Genes: WP_036654070.1 or WP_036657075.1

13. 3-hydroxyacyl-CoA dehydrogenase (acetoacetyl-CoA) (HACD1i), EC 1.1.1.35
   (S)-3-Hydroxybutanoyl-CoA + NAD+ => Acetoacetyl-CoA + H+ + NADH  (cytosol)
   Genes: WP_036652173.1

14. Acetyl-CoA C-acyltransferase (decanoyl-CoA) (r) (ACACT5r), EC 2.3.1.9
   3-Oxododecanoyl-CoA + CoA => Acetyl-CoA + Decanoyl-CoA (n-C10:0CoA)  (cytosol)

15. Acetyl-CoA carboxylase (ACCOAC), EC 6.4.1.2
   Acetyl-CoA + ATP + Bicarbonate => ADP + H+ + Malonyl-CoA + Phosphate  (cytosol)
   Genes: WP_036653953.1 and WP_036653955.1 and WP_036657556.1 and WP_036657559.1 and WP_052088369.1

16. Malonyl-CoA-ACP transacylase (MCOATA), EC 2.3.1.86
   Acyl carrier protein + Malonyl-CoA <=> CoA + Malonyl-[acyl-carrier protein]  (cytosol)
   Genes: WP_036654068.1 or (WP_036654068.1 and WP_036655282.1) or (WP_036655277.1 and WP_036655282.1)

17. Beta-ketoacyl-ACP synthase (KAS14), EC 2.3.1.86
   Acetyl-ACP + H+ + Malonyl-[acyl-carrier protein] => Acyl carrier protein + Acetoacetyl-ACP + CO2  (cytosol)
   Genes: WP_036647868.1 or WP_036655275.1 or WP_036655284.1 or (WP_036655275.1 and WP_036655284.1)

18. Acetyl-CoA ACP transacylase (ACOATA), EC 2.3.1.86
   Acyl carrier protein + Acetyl-CoA <=> Acetyl-ACP + CoA  (cytosol)
   Genes: WP_036647868.1 or WP_036655275.1 or WP_036655284.1

19. Beta-ketoacyl-ACP synthase (2) (KAS15), EC 2.3.1.180
   Acetyl-CoA + H+ + Malonyl-[acyl-carrier protein] => Acetoacetyl-ACP + CO2 + CoA  (cytosol)
   Genes: WP_036647868.1 or WP_036655275.1 or WP_036655284.1 or (WP_036655275.1 and WP_036655284.1)

20. 3-hydroxy-myristoyl-ACP synthesis (KAS16)
   Dodecanoyl-ACP (n-C12:0ACP) + 2 H+ + Malonyl-[acyl-carrier protein] + NADPH => (R)-3-Hydroxytetradecanoyl-[acyl-carrier protein] + Acyl carrier protein + CO2 + NADP+  (cytosol)
   Genes: (WP_036655284.1 and WP_036655853.1) or (WP_036654919.1 and WP_036655275.1 and WP_036655284.1) or (WP_036655275.1 and WP_036655280.1 and WP_036655284.1)

21. Malonyl-ACP decarboxylase (MACPD), EC 4.1.1.87
   H+ + Malonyl-[acyl-carrier protein] => Acetyl-ACP + CO2  (cytosol)
   Genes: WP_036647868.1 or WP_036655275.1 or WP_036655284.1

22. Acyl-CoA dehydrogenase (decanoyl-CoA) (ACOAD4f), EC 1.3.99.3
   Decanoyl-CoA (n-C10:0CoA) + FAD <=> Trans-Dec-2-enoyl-CoA + FADH2  (cytosol)
   Genes: WP_052088032.1

23. 3-hydroxyacyl-CoA dehydrogenase (3-oxohexanoyl-CoA) (HACD2), EC 1.1.1.35
   3-Oxohexanoyl-CoA + H+ + NADH <=> (S)-3-Hydroxyhexanoyl-CoA + NAD+  (cytosol)
   Genes: WP_036654070.1 or WP_036657075.1

24. 3-hydroxyacyl-CoA dehydrogenase (3-oxohexanoyl-CoA) (HACD2i), EC 1.1.1.35
   (S)-3-Hydroxyhexanoyl-CoA + NAD+ => 3-Oxohexanoyl-CoA + H+ + NADH  (cytosol)
   Genes: WP_036652173.1

25. 3-hydroxyacyl-CoA dehydrogenase (3-oxooctanoyl-CoA) (HACD3), EC 1.1.1.35
   3-Oxooctanoyl-CoA + H+ + NADH <=> (S)-3-Hydroxyoctanoyl-CoA + NAD+  (cytosol)
   Genes: WP_036654070.1 or WP_036657075.1

26. 3-hydroxyacyl-CoA dehydrogenase (3-oxooctanoyl-CoA) (HACD3i), EC 1.1.1.35
   (S)-3-Hydroxyoctanoyl-CoA + NAD+ => 3-Oxooctanoyl-CoA + H+ + NADH  (cytosol)
   Genes: WP_036652173.1

27. 3-hydroxyacyl-CoA dehydrogenase (3-oxodecanoyl-CoA) (HACD4), EC 1.1.1.35
   3-Oxodecanoyl-CoA + H+ + NADH <=> (S)-3-Hydroxydecanoyl-CoA + NAD+  (cytosol)
   Genes: WP_036654070.1 or WP_036657075.1

28. 3-hydroxyacyl-CoA dehydrogenase (3-oxodecanoyl-CoA) (HACD4i), EC 1.1.1.35
   (S)-3-Hydroxydecanoyl-CoA + NAD+ => 3-Oxodecanoyl-CoA + H+ + NADH  (cytosol)
   Genes: WP_036652173.1

29. 3-hydroxyacyl-CoA dehydrogenase (3-oxododecanoyl-CoA) (HACD5), EC 1.1.1.35
   3-Oxododecanoyl-CoA + H+ + NADH <=> (S)-3-Hydroxydodecanoyl-CoA + NAD+  (cytosol)
   Genes: WP_036654070.1 or WP_036657075.1

30. 3-hydroxyacyl-CoA dehydrogenase (3-oxododecanoyl-CoA) (HACD5i), EC 1.1.1.35
   (S)-3-Hydroxydodecanoyl-CoA + NAD+ => 3-Oxododecanoyl-CoA + H+ + NADH  (cytosol)
   Genes: WP_036652173.1

31. 3-hydroxyacyl-CoA dehydrogenase (3-oxotetradecanoyl-CoA) (HACD6), EC 1.1.1.35
   3-Oxotetradecanoyl-CoA + H+ + NADH <=> (S)-3-Hydroxytetradecanoyl-CoA + NAD+  (cytosol)
   Genes: WP_036654070.1 or WP_036657075.1

32. 3-hydroxyacyl-CoA dehydrogenase (3-oxotetradecanoyl-CoA) (HACD6i), EC 1.1.1.35
   (S)-3-Hydroxytetradecanoyl-CoA + NAD+ => 3-Oxotetradecanoyl-CoA + H+ + NADH  (cytosol)
   Genes: WP_036652173.1

33. 3-hydroxyacyl-CoA dehydrogenase (3-oxohexadecanoyl-CoA) (HACD7), EC 1.1.1.35
   3-Oxohexadecanoyl-CoA + H+ + NADH <=> (S)-3-Hydroxyhexadecanoyl-CoA + NAD+  (cytosol)
   Genes: WP_036654070.1 or WP_036657075.1

34. 3-hydroxyacyl-CoA dehydrogenase (3-oxohexadecanoyl-CoA) (HACD7i), EC 1.1.1.35
   (S)-3-Hydroxyhexadecanoyl-CoA + NAD+ => 3-Oxohexadecanoyl-CoA + H+ + NADH  (cytosol)
   Genes: WP_036652173.1

35. 3-hydroxyacyl-CoA dehydrogenase (3-oxooctadecanoyl-CoA), peroxisomal (HACD8), EC 1.1.1.35
   3-Oxooctadecanoyl-CoA + H+ + NADH <=> (S)-3-Hydroxyoctadecanoyl-CoA + NAD+  (cytosol)
   Genes: WP_036654070.1 or WP_036657075.1

36. 3-hydroxyacyl-CoA dehydrogenase (3-oxooctadecanoyl-CoA) (HACD8i), EC 1.1.1.35
   (S)-3-Hydroxyoctadecanoyl-CoA + NAD+ => 3-Oxooctadecanoyl-CoA + H+ + NADH  (cytosol)
   Genes: WP_036652173.1

Genes: WP_036653319.1, WP_084146549.1, WP_036653953.1, WP_036653955.1, WP_036657556.1, WP_036657559.1, WP_052088369.1, WP_052088032.1, WP_036647868.1, WP_036655275.1, WP_036655284.1, WP_036652173.1, WP_036654070.1, WP_036657075.1, WP_036655853.1, WP_036654919.1, WP_036655280.1, WP_036654068.1, WP_036655282.1, WP_036655277.1